Organism: Neobacillus thermocopriae. Proteins placed by automatic annotation (unreviewed entries).

Member: starch synthase (EC 2.4.1.21). Genes: glgA (G4Z05_07205, A0A6B3TSK4)
  [(1->4)-alpha-D-glucosyl](n) + ADP-alpha-D-glucose = [(1->4)-alpha-D-glucosyl](n+1) + ADP + H(+) [RHEA:18189]
Other members. Genes: glgB (G4Z05_07220, A0A6B3TQR3)

Pathway: glycogen biosynthesis (glycan biosynthesis) in Neobacillus thermocopriae.
